Kif21b
Organism: Mus musculus (translated from human by orthology)
Identifier: F8VQE2

Regulation collected from pathway and interaction resources:
Trim31 (E3 ubiquitin-protein ligase TRIM31) activates Kif21b [SIGNOR; PMID 24086586]